Dimethylallyl diphosphate biosynthesis in Prauserella marina

Class: Isoprenoid biosynthesis. Proteins placed by automatic annotation (unreviewed entries).

Sub-pathway: dimethylallyl diphosphate from (2E)-4-hydroxy-3-methylbutenyl diphosphate
Step 1 of 1: 4-hydroxy-3-methylbut-2-enyl diphosphate reductase (EC 1.17.7.4). Genes: ispH (SAMN05421630_111121, A0A222VVM6)
  isopentenyl diphosphate + 2 oxidized [2Fe-2S]-[ferredoxin] + H2O = (2E)-4-hydroxy-3-methylbut-2-enyl diphosphate + 2 reduced [2Fe-2S]-[ferredoxin] + 2 H(+) [RHEA:24488]
  dimethylallyl diphosphate + 2 oxidized [2Fe-2S]-[ferredoxin] + H2O = (2E)-4-hydroxy-3-methylbut-2-enyl diphosphate + 2 reduced [2Fe-2S]-[ferredoxin] + 2 H(+) [RHEA:24825]
Step 1 of 1: 4-hydroxy-3-methylbut-2-enyl diphosphate reductase (EC 1.17.7.4). Genes: ispH (SAMN05421630_1011194, A0A222VPV1)
  dimethylallyl diphosphate + 2 oxidized [2Fe-2S]-[ferredoxin] + H2O = (2E)-4-hydroxy-3-methylbut-2-enyl diphosphate + 2 reduced [2Fe-2S]-[ferredoxin] + 2 H(+) [RHEA:24825]
  isopentenyl diphosphate + 2 oxidized [2Fe-2S]-[ferredoxin] + H2O = (2E)-4-hydroxy-3-methylbut-2-enyl diphosphate + 2 reduced [2Fe-2S]-[ferredoxin] + 2 H(+) [RHEA:24488]
